L-kynurenine degradation in Steroidobacter agaridevorans

Class: Amino-acid degradation. Proteins placed by automatic annotation (unreviewed entries).

Sub-pathway: L-alanine and anthranilate from L-kynurenine
Step 1 of 1: kynureninase (EC 3.7.1.3). Genes: kynU_2 (GCM10011487_62300, A0A829YLW1)
  L-kynurenine + H2O = anthranilate + L-alanine + H(+) [RHEA:16813]
  3-hydroxy-L-kynurenine + H2O = 3-hydroxyanthranilate + L-alanine + H(+) [RHEA:25143]
Step 1 of 1: kynureninase (EC 3.7.1.3). Genes: kynU_1 (GCM10011487_50750, A0A829YI73)
  3-hydroxy-L-kynurenine + H2O = 3-hydroxyanthranilate + L-alanine + H(+) [RHEA:25143]
  L-kynurenine + H2O = anthranilate + L-alanine + H(+) [RHEA:16813]
